Valine, leucine and isoleucine biosynthesis - Bacillus safensis
KEGG pathway bsaf00290
Organism: Bacillus safensis (Prokaryotes > Bacteria > Bacilli > Bacillus)
Derived from the reference map by orthology, which does not show that the pathway is active here.
Class: Metabolism > Amino acid metabolism

## Valine/isoleucine biosynthesis, pyruvate => valine / 2-oxobutanoate => isoleucine (module M00019, complete in this genome)
(1) Pyruvate => (S)-2-Acetolactate. (S)-2-Acetolactate + CO2 <=> 2 Pyruvate (R00226, EC 2.2.1.6). Catalysed by acetolactate synthase I/II/III large subunit: BSL056_13795, BSL056_18060, BSL056_01760; acetolactate synthase I/III small subunit: BSL056_13790.
(2) (S)-2-Acetolactate <=> 3-Hydroxy-3-methyl-2-oxobutanoic acid (R05071, EC 1.1.1.86). Catalysed by ketol-acid reductoisomerase: BSL056_13785.
(3) 3-Hydroxy-3-methyl-2-oxobutanoic acid <=> (R)-2,3-Dihydroxy-3-methylbutanoate. (R)-2,3-Dihydroxy-3-methylbutanoate + NADP+ <=> 3-Hydroxy-3-methyl-2-oxobutanoic acid + NADPH + H+ (R04440, EC 1.1.1.86). Catalysed by ketol-acid reductoisomerase: BSL056_13785.
Alternative to steps 2-3: (S)-2-Acetolactate => (R)-2,3-Dihydroxy-3-methylbutanoate. (R)-2,3-Dihydroxy-3-methylbutanoate + NADP+ <=> (S)-2-Acetolactate + NADPH + H+ (R04439, EC 1.1.1.86). Catalysed by ketol-acid reductoisomerase: BSL056_13785.
(4) (R)-2,3-Dihydroxy-3-methylbutanoate => 3-Methyl-2-oxobutanoic acid. (R)-2,3-Dihydroxy-3-methylbutanoate <=> 3-Methyl-2-oxobutanoic acid + H2O (R04441, EC 4.2.1.9). Catalysed by dihydroxy-acid dehydratase: BSL056_10790.
(5) 3-Methyl-2-oxobutanoic acid => L-Valine. L-Valine + 2-Oxoglutarate <=> 3-Methyl-2-oxobutanoic acid + L-Glutamate (R01214, EC 2.6.1.42). Catalysed by branched-chain amino acid aminotransferase: BSL056_19090, BSL056_13800.
(6) New starting compound: 2-Oxobutanoate => (S)-2-Aceto-2-hydroxybutanoate. Pyruvate + 2-Oxobutanoate <=> (S)-2-Aceto-2-hydroxybutanoate + CO2 (R08648, EC 2.2.1.6). Catalysed by acetolactate synthase I/II/III large subunit: BSL056_13795, BSL056_18060, BSL056_01760; acetolactate synthase I/III small subunit: BSL056_13790.
(7) (S)-2-Aceto-2-hydroxybutanoate <=> (R)-3-Hydroxy-3-methyl-2-oxopentanoate (R05069, EC 1.1.1.86). Catalysed by ketol-acid reductoisomerase: BSL056_13785.
(8) (R)-3-Hydroxy-3-methyl-2-oxopentanoate <=> (R)-2,3-Dihydroxy-3-methylpentanoate. (R)-2,3-Dihydroxy-3-methylpentanoate + NADP+ <=> (R)-3-Hydroxy-3-methyl-2-oxopentanoate + NADPH + H+ (R05068, EC 1.1.1.86). Catalysed by ketol-acid reductoisomerase: BSL056_13785.
(9) (R)-2,3-Dihydroxy-3-methylpentanoate => (S)-3-Methyl-2-oxopentanoic acid. (R)-2,3-Dihydroxy-3-methylpentanoate <=> (S)-3-Methyl-2-oxopentanoic acid + H2O (R05070, EC 4.2.1.9). Catalysed by dihydroxy-acid dehydratase: BSL056_10790.
(10) (S)-3-Methyl-2-oxopentanoic acid => L-Isoleucine. L-Isoleucine + 2-Oxoglutarate <=> (S)-3-Methyl-2-oxopentanoic acid + L-Glutamate (R02199, EC 2.6.1.42). Catalysed by branched-chain amino acid aminotransferase: BSL056_19090, BSL056_13800.

## Leucine biosynthesis, 2-oxoisovalerate => 2-oxoisocaproate (module M00432, complete in this genome)
(1) 3-Methyl-2-oxobutanoic acid + Acetyl-CoA => alpha-Isopropylmalate. alpha-Isopropylmalate + CoA <=> Acetyl-CoA + 3-Methyl-2-oxobutanoic acid + H2O (R01213, EC 2.3.3.13). Catalysed by 2-isopropylmalate synthase: BSL056_03060, BSL056_13780.
(2) alpha-Isopropylmalate <=> (2R,3S)-3-Isopropylmalate. alpha-Isopropylmalate <=> 2-Isopropylmaleate + H2O (R03968, EC 4.2.1.33). Catalysed by 3-isopropylmalate/(R)-2-methylmalate dehydratase large subunit: BSL056_13770; 3-isopropylmalate/(R)-2-methylmalate dehydratase small subunit: BSL056_13765. Then: (2R,3S)-3-Isopropylmalate <=> 2-Isopropylmaleate + H2O (R04001, EC 4.2.1.33). Catalysed by 3-isopropylmalate/(R)-2-methylmalate dehydratase large subunit: BSL056_13770; 3-isopropylmalate/(R)-2-methylmalate dehydratase small subunit: BSL056_13765.
(3) (2R,3S)-3-Isopropylmalate => 4-Methyl-2-oxopentanoate. (2R,3S)-3-Isopropylmalate + NAD+ <=> (2S)-2-Isopropyl-3-oxosuccinate + NADH + H+ (R04426, EC 1.1.1.85). Catalysed by 3-isopropylmalate dehydrogenase: BSL056_13775. Then: 4-Methyl-2-oxopentanoate + CO2 <=> (2S)-2-Isopropyl-3-oxosuccinate (R01652). Non-enzymatic.

## Isoleucine biosynthesis, pyruvate => 2-oxobutanoate (module M00535, partly present)
(1) Pyruvate => (R)-2-Methylmalate. Reaction R07399. No gene is listed for this step.
(2) (R)-2-Methylmalate => 2-Methylmaleate. (R)-2-Methylmalate <=> 2-Methylmaleate + H2O (R03896, EC 4.2.1.35). Catalysed by 3-isopropylmalate/(R)-2-methylmalate dehydratase large subunit: BSL056_13770; 3-isopropylmalate/(R)-2-methylmalate dehydratase small subunit: BSL056_13765.
(3) 2-Methylmaleate => D-erythro-3-Methylmalate. 2-Methylmaleate + H2O <=> D-erythro-3-Methylmalate (R03898, EC 4.2.1.35). Catalysed by 3-isopropylmalate/(R)-2-methylmalate dehydratase large subunit: BSL056_13770; 3-isopropylmalate/(R)-2-methylmalate dehydratase small subunit: BSL056_13765.
(4) D-erythro-3-Methylmalate => 2-Oxobutanoate. 2-Oxobutanoate + CO2 + NADH + H+ <=> D-erythro-3-Methylmalate + NAD+ (R00994, EC 1.1.1.85). Catalysed by 3-isopropylmalate dehydrogenase: BSL056_13775.

## Further reactions
L-Threonine => 2-Oxobutanoate. L-Threonine <=> 2-Oxobutanoate + Ammonia (R00996, EC 4.3.1.19). Catalysed by threonine dehydratase: BSL056_10740.
3-Methyl-2-oxobutanoic acid => L-Valine. L-Valine + H2O + NAD+ <=> 3-Methyl-2-oxobutanoic acid + Ammonia + NADH + H+ (R01434, EC 1.4.1.9). Catalysed by leucine dehydrogenase: BSL056_11925.
(S)-3-Methyl-2-oxopentanoic acid => L-Isoleucine. L-Isoleucine + NAD+ + H2O <=> (S)-3-Methyl-2-oxopentanoic acid + Ammonia + NADH + H+ (R02196, EC 1.4.1.9). Catalysed by leucine dehydrogenase: BSL056_11925.
L-Leucine <=> 4-Methyl-2-oxopentanoate. L-Leucine + H2O + NAD+ <=> 4-Methyl-2-oxopentanoate + Ammonia + NADH + H+ (R01088, EC 1.4.1.9). Catalysed by leucine dehydrogenase: BSL056_11925.
L-Leucine <=> 4-Methyl-2-oxopentanoate. L-Leucine + 2-Oxoglutarate <=> 4-Methyl-2-oxopentanoate + L-Glutamate (R01090, EC 2.6.1.42). Catalysed by branched-chain amino acid aminotransferase: BSL056_19090, BSL056_13800.

## Modules complete in this genome
Valine/isoleucine biosynthesis, pyruvate => valine / 2-oxobutanoate => isoleucine (M00019)
Isoleucine biosynthesis, threonine => 2-oxobutanoate => isoleucine (M00570)
Leucine biosynthesis, 2-oxoisovalerate => 2-oxoisocaproate (M00432)
